Methylglyoxal Metabolism in Bacillus korlensis NBRC 107688
Subsystem of EMBL GEMs Bacillus korlensis NBRC 107688, a genome-scale metabolic model of Bacillus korlensis NBRC 107688. It holds 5 reactions and 8 genes.
The model file names no subsystems; reactions are grouped by the subsystem or pathway that their identifiers have in BiGG, VMH, KEGG or MetaCyc, so a group may be only a fragment of its pathway.

1. Methylglyoxal synthase (MGSA), EC 4.2.3.3
   Dihydroxyacetone phosphate → Methylglyoxal + Phosphate  (cytosol)
   Genes: WP_066047619.1 or WP_066057773.1 (can also be spontaneous)

2. Aldose reductase (methylglyoxal) (ALR2), EC 1.1.1.-
   H+ + Methylglyoxal + NADPH → Acetol + NADP+  (cytosol)
   Genes: WP_066055088.1 or WP_066059586.1

3. D-Lactaldehyde:NAD+ 1-oxidoreductase (LALDO2x), EC 1.1.1.79
   H+ + Methylglyoxal + NADH → D-Lactaldehyde + NAD+  (cytosol)
   Genes: WP_066055114.1

4. Lactoylglutathione lyase (LGTHL), EC 4.4.1.5
   Reduced glutathione + Methylglyoxal → (R)-S-Lactoylglutathione  (cytosol)
   Genes: WP_066055632.1

5. Hydroxyacylglutathione hydrolase (GLYOX), EC 3.1.2.6
   H2O + (R)-S-Lactoylglutathione → Reduced glutathione + H+ + D-Lactate  (cytosol)
   Genes: WP_066049624.1 or WP_066059126.1

Genes: WP_066055088.1, WP_066059586.1, WP_066049624.1, WP_066059126.1, WP_066055114.1, WP_066055632.1, WP_066047619.1, WP_066057773.1